EMBL GEMs Streptacidiphilus oryzae TH49: Cell Envelope Biosynthesis
Organism: Streptacidiphilus oryzae TH49
122 reactions and 52 genes.
The model file names no subsystems; reactions are grouped by the subsystem or pathway that their identifiers have in BiGG, VMH, KEGG or MetaCyc, so a group may be only a fragment of its pathway.

- Acetoacetyl-ACP + H+ + NADPH <=> (3R)-3-Hydroxyacyl-[acyl-carrier protein] + NADP+ in the cytosol. 3-oxoacyl-[acyl-carrier-protein] reductase (n-C4:0) (EC 1.1.1.100), encoded by WP_037568448.1 or WP_037569935.1 or WP_037570122.1 or WP_037570621.1 or WP_037571173.1 or WP_037577710.1.
- (3R)-3-Hydroxyacyl-[acyl-carrier protein] => But-2-enoyl-[acyl-carrier protein] + H2O in the cytosol. 3-hydroxyacyl-[acyl-carrier-protein] dehydratase (n-C4:0) (EC 4.2.1.58), no gene assigned.
- But-2-enoyl-[acyl-carrier protein] + H+ + NADH => Butyryl-ACP (n-C4:0ACP) + NAD+ in the cytosol. Enoyl-[acyl-carrier-protein] reductase (NADH) (n-C4:0) (EC 2.3.1.-), encoded by WP_037571313.1.
- Butyryl-ACP (n-C4:0ACP) + H+ + Malonyl-[acyl-carrier protein] => 3-Oxohexanoyl-[acyl-carrier protein] + Acyl carrier protein + CO2 in the cytosol. 3-oxoacyl-[acyl-carrier-protein] synthase (n-C6:0) (EC 2.3.1.86), encoded by WP_037576614.1 or WP_037582465.1.
- 3-Oxohexanoyl-[acyl-carrier protein] + H+ + NADPH <=> (R)-3-Hydroxyhexanoyl-[acyl-carrier protein] + NADP+ in the cytosol. 3-oxoacyl-[acyl-carrier-protein] reductase (n-C6:0) (EC 2.3.1.86), encoded by WP_037568448.1 or WP_037569935.1 or WP_037570122.1 or WP_037570621.1 or WP_037571173.1 or WP_037577710.1.
- (R)-3-Hydroxyhexanoyl-[acyl-carrier protein] => H2O + Trans-Hex-2-enoyl-[acyl-carrier protein] in the cytosol. 3-hydroxyacyl-[acyl-carrier-protein] dehydratase (n-C6:0) (EC 4.2.1.59), no gene assigned.
- H+ + NADH + Trans-Hex-2-enoyl-[acyl-carrier protein] => Hexanoyl-ACP (n-C6:0ACP) + NAD+ in the cytosol. Enoyl-[acyl-carrier-protein] reductase (NADH) (n-C6:0) (EC 2.3.1.-), encoded by WP_037571313.1.
- H+ + Hexanoyl-ACP (n-C6:0ACP) + Malonyl-[acyl-carrier protein] => 3-Oxooctanoyl-[acyl-carrier protein] + Acyl carrier protein + CO2 in the cytosol. 3-oxoacyl-[acyl-carrier-protein] synthase (n-C8:0) (EC 2.3.1.86), encoded by WP_037576614.1 or WP_037582465.1.
- 3-Oxooctanoyl-[acyl-carrier protein] + H+ + NADPH <=> (R)-3-Hydroxyoctanoyl-[acyl-carrier protein] + NADP+ in the cytosol. 3-oxoacyl-[acyl-carrier-protein] reductase (n-C8:0) (EC 2.3.1.86), encoded by WP_037568448.1 or WP_037569935.1 or WP_037570122.1 or WP_037570621.1 or WP_037571173.1 or WP_037577710.1.
- (R)-3-Hydroxyoctanoyl-[acyl-carrier protein] => H2O + Trans-Oct-2-enoyl-[acyl-carrier protein] in the cytosol. 3-hydroxyacyl-[acyl-carrier-protein] dehydratase (n-C8:0) (EC 4.2.1.59), no gene assigned.
- H+ + NADH + Trans-Oct-2-enoyl-[acyl-carrier protein] => NAD+ + Octanoyl-ACP (n-C8:0ACP) in the cytosol. Enoyl-[acyl-carrier-protein] reductase (NADH) (n-C8:0) (EC 2.3.1.-), encoded by WP_037571313.1.
- H+ + Malonyl-[acyl-carrier protein] + Octanoyl-ACP (n-C8:0ACP) => 3-Oxodecanoyl-[acyl-carrier protein] + Acyl carrier protein + CO2 in the cytosol. 3-oxoacyl-[acyl-carrier-protein] synthase (n-C10:0) (EC 2.3.1.86), encoded by WP_037576614.1 or WP_037582465.1.
- 3-Oxodecanoyl-[acyl-carrier protein] + H+ + NADPH <=> (R)-3-Hydroxydecanoyl-[acyl-carrier protein] + NADP+ in the cytosol. 3-oxoacyl-[acyl-carrier-protein] reductase (n-C10:0) (EC 2.3.1.86), encoded by WP_037568448.1 or WP_037569935.1 or WP_037570122.1 or WP_037570621.1 or WP_037571173.1 or WP_037577710.1.
- (R)-3-Hydroxydecanoyl-[acyl-carrier protein] => H2O + Trans-Dec-2-enoyl-[acyl-carrier protein] in the cytosol. 3-hydroxyacyl-[acyl-carrier-protein] dehydratase (n-C10:0) (EC 4.2.1.59), no gene assigned.
- H+ + NADH + Trans-Dec-2-enoyl-[acyl-carrier protein] => Decanoyl-ACP (n-C10:0ACP) + NAD+ in the cytosol. Enoyl-[acyl-carrier-protein] reductase (NADH) (n-C10:0) (EC 2.3.1.-), encoded by WP_037571313.1.
- Decanoyl-ACP (n-C10:0ACP) + H+ + Malonyl-[acyl-carrier protein] => 3-Oxododecanoyl-[acyl-carrier protein] + Acyl carrier protein + CO2 in the cytosol. 3-oxoacyl-[acyl-carrier-protein] synthase (n-C12:0) (EC 2.3.1.86), encoded by WP_037576614.1 or WP_037582465.1.
- 3-Oxododecanoyl-[acyl-carrier protein] + H+ + NADPH <=> (R)-3-Hydroxydodecanoyl-[acyl-carrier protein] + NADP+ in the cytosol. 3-oxoacyl-[acyl-carrier-protein] reductase (n-C12:0) (EC 2.3.1.86), encoded by WP_037568448.1 or WP_037569935.1 or WP_037570122.1 or WP_037570621.1 or WP_037571173.1 or WP_037577710.1.
- (R)-3-Hydroxydodecanoyl-[acyl-carrier protein] => H2O + Trans-Dodec-2-enoyl-[acyl-carrier protein] in the cytosol. 3-hydroxyacyl-[acyl-carrier-protein] dehydratase (n-C12:0) (EC 4.2.1.59), no gene assigned.
- H+ + NADH + Trans-Dodec-2-enoyl-[acyl-carrier protein] => Dodecanoyl-ACP (n-C12:0ACP) + NAD+ in the cytosol. Enoyl-[acyl-carrier-protein] reductase (NADH) (n-C12:0) (EC 2.3.1.-), encoded by WP_037571313.1.
- Dodecanoyl-ACP (n-C12:0ACP) + H+ + Malonyl-[acyl-carrier protein] => 3-Oxotetradecanoyl-[acyl-carrier protein] + Acyl carrier protein + CO2 in the cytosol. 3-oxoacyl-[acyl-carrier-protein] synthase (n-C14:0) (EC 2.3.1.86), encoded by WP_037576614.1 or WP_037582465.1.
- 3-Oxotetradecanoyl-[acyl-carrier protein] + H+ + NADPH <=> (R)-3-Hydroxytetradecanoyl-[acyl-carrier protein] + NADP+ in the cytosol. 3-oxoacyl-[acyl-carrier-protein] reductase (n-C14:0) (EC 2.3.1.86), encoded by WP_037568448.1 or WP_037569935.1 or WP_037570122.1 or WP_037570621.1 or WP_037571173.1 or WP_037577710.1.
- (R)-3-Hydroxytetradecanoyl-[acyl-carrier protein] => H2O + Trans-Tetradec-2-enoyl-[acyl-carrier protein] in the cytosol. 3-hydroxyacyl-[acyl-carrier-protein] dehydratase (n-C14:0) (EC 4.2.1.59), no gene assigned.
- H+ + NADH + Trans-Tetradec-2-enoyl-[acyl-carrier protein] => Myristoyl-ACP (n-C14:0ACP) + NAD+ in the cytosol. Enoyl-[acyl-carrier-protein] reductase (NADH) (n-C14:0) (EC 2.3.1.-), encoded by WP_037571313.1.
- H+ + Malonyl-[acyl-carrier protein] + Myristoyl-ACP (n-C14:0ACP) => 3-Oxohexadecanoyl-[acyl-carrier protein] + Acyl carrier protein + CO2 in the cytosol. 3-oxoacyl-[acyl-carrier-protein] synthase (n-C16:0) (EC 2.3.1.86), encoded by WP_037576614.1 or WP_037582465.1.
- 3-Oxohexadecanoyl-[acyl-carrier protein] + H+ + NADPH <=> R-3-hydroxypalmitoyl-[acyl-carrier protein] + NADP+ in the cytosol. 3-oxoacyl-[acyl-carrier-protein] reductase (n-C16:0) (EC 2.3.1.86), encoded by WP_037568448.1 or WP_037569935.1 or WP_037570122.1 or WP_037570621.1 or WP_037571173.1 or WP_037577710.1.
- R-3-hydroxypalmitoyl-[acyl-carrier protein] => H2O + Trans-Hexadec-2-enoyl-[acyl-carrier protein] in the cytosol. 3-hydroxyacyl-[acyl-carrier-protein] dehydratase (n-C16:0) (EC 4.2.1.59), no gene assigned.
- H+ + NADH + Trans-Hexadec-2-enoyl-[acyl-carrier protein] => NAD+ + Palmitoyl-ACP (n-C16:0ACP) in the cytosol. Enoyl-[acyl-carrier-protein] reductase (NADH) (n-C16:0) (EC 1.3.1.9), encoded by WP_037571313.1.
- H+ + Malonyl-[acyl-carrier protein] + Palmitoyl-ACP (n-C16:0ACP) => 3-Oxooctadecanoyl-[acyl-carrier protein] + Acyl carrier protein + CO2 in the cytosol. 3-oxoacyl-[acyl-carrier-protein] synthase (n-C18:0) (EC 2.3.1.41), encoded by WP_037576614.1 or WP_037582465.1.
- 3-Oxooctadecanoyl-[acyl-carrier protein] + H+ + NADPH <=> (R)-3-Hydroxyoctadecanoyl-[acyl-carrier protein] + NADP+ in the cytosol. 3-oxoacyl-[acyl-carrier-protein] reductase (n-C18:0) (EC 1.1.1.100), encoded by WP_037568448.1 or WP_037569935.1 or WP_037570122.1 or WP_037570621.1 or WP_037571173.1 or WP_037577710.1.
- (R)-3-Hydroxyoctadecanoyl-[acyl-carrier protein] => H2O + Trans-octadec-2-enoyl-[acyl-carrier protein] in the cytosol. 3-hydroxyacyl-[acyl-carrier-protein] dehydratase (n-C18:0) (EC 4.2.1.61), no gene assigned.
- H+ + NADH + Trans-octadec-2-enoyl-[acyl-carrier protein] => NAD+ + Octadecanoyl-ACP (n-C18:0ACP) in the cytosol. Enoyl-[acyl-carrier-protein] reductase (NADH) (n-C18:0) (EC 1.3.1.9), encoded by WP_037571313.1.
- Acyl carrier protein + ATP + Tetradecanoate (n-C14:0) => AMP + Myristoyl-ACP (n-C14:0ACP) + Diphosphate in the cytosol. Acyl-[acyl-carrier-protein] synthetase (n-C14:0) (EC 6.2.1.20), encoded by WP_037577259.1 or WP_084704515.1.
- Acyl carrier protein + ATP + Tetradecenoate (n-C14:1) => AMP + Diphosphate + Cis-tetradec-7-enoyl-[acyl-carrier protein] (n-C14:1) in the cytosol. Acyl-[acyl-carrier-protein] synthetase  (n-C14:1) (EC 6.2.1.20), encoded by WP_037577259.1 or WP_084704515.1.
- H+ + Malonyl-[acyl-carrier protein] + Cis-tetradec-7-enoyl-[acyl-carrier protein] (n-C14:1) => 3-oxo-cis-palm-9-eoyl-[acyl-carrier protein] + Acyl carrier protein + CO2 in the cytosol. 3-oxoacyl-[acyl-carrier-protein] synthase (n-C16:1) (EC 2.3.1.41), encoded by WP_037582465.1.
- 3-oxo-cis-palm-9-eoyl-[acyl-carrier protein] + H+ + NADPH => (R)-3-hydroxy-cis-palm-9-eoyl-[acyl-carrier protein] + NADP+ in the cytosol. 3-oxoacyl-[acyl-carrier-protein] reductase (n-C16:1) (EC 1.1.1.100), encoded by WP_037568448.1 or WP_037569935.1 or WP_037570122.1 or WP_037570621.1 or WP_037571173.1 or WP_037577710.1.
- (R)-3-hydroxy-cis-palm-9-eoyl-[acyl-carrier protein] => H2O + Trans-3-cis-9-palmitoleoyl-[acyl-carrier protein] in the cytosol. 3-hydroxyacyl-[acyl-carrier-protein] dehydratase (n-C16:1) (EC 4.2.1.61), no gene assigned.
- H+ + NADH + Trans-3-cis-9-palmitoleoyl-[acyl-carrier protein] => Cis-hexadec-9-enoyl-[acyl-carrier protein] (n-C16:1) + NAD+ in the cytosol. Enoyl-[acyl-carrier-protein] reductase (NADH) (n-C16:1) (EC 1.3.1.9), encoded by WP_037571313.1.
- H+ + Cis-hexadec-9-enoyl-[acyl-carrier protein] (n-C16:1) + Malonyl-[acyl-carrier protein] => 3-oxo-cis-vacc-11-enoyl-[acyl-carrier protein] + Acyl carrier protein + CO2 in the cytosol. 3-oxoacyl-[acyl-carrier-protein] synthase (n-C18:1) (EC 2.3.1.179), encoded by WP_037576614.1 or WP_037582465.1.
- 3-oxo-cis-vacc-11-enoyl-[acyl-carrier protein] + H+ + NADPH => (R)-3-hydroxy-cis-vacc-11-enoyl-[acyl-carrier protein] + NADP+ in the cytosol. 3-oxoacyl-[acyl-carrier-protein] reductase (n-C18:1) (EC 1.1.1.100), encoded by WP_037568448.1 or WP_037569935.1 or WP_037570122.1 or WP_037570621.1 or WP_037571173.1 or WP_037577710.1.
- (R)-3-hydroxy-cis-vacc-11-enoyl-[acyl-carrier protein] => H2O + Trans-3-cis-11-vacceoyl-[acyl-carrier protein] in the cytosol. 3-hydroxyacyl-[acyl-carrier-protein] dehydratase (n-C18:1) (EC 4.2.1.61), no gene assigned.
- H+ + NADH + Trans-3-cis-11-vacceoyl-[acyl-carrier protein] => NAD+ + Cis-octadec-11-enoyl-[acyl-carrier protein] (n-C18:1) in the cytosol. Enoyl-[acyl-carrier-protein] reductase (NADH) (n-C18:1) (EC 1.3.1.9), encoded by WP_037571313.1.
- Acyl carrier protein + ATP + Hexadecanoate (n-C16:0) => AMP + Palmitoyl-ACP (n-C16:0ACP) + Diphosphate in the cytosol. Acyl-[acyl-carrier-protein] synthetase  (n-C16:0) (EC 6.2.1.20), encoded by WP_037577259.1 or WP_084704515.1.
- Acyl carrier protein + ATP + Hexadecenoate (n-C16:1) => AMP + Cis-hexadec-9-enoyl-[acyl-carrier protein] (n-C16:1) + Diphosphate in the cytosol. Acyl-[acyl-carrier-protein] synthetase  (n-C16:1), encoded by WP_037577259.1 or WP_084704515.1.
- Acyl carrier protein + ATP + Octadecenoate (n-C18:1) => AMP + Cis-octadec-11-enoyl-[acyl-carrier protein] (n-C18:1) + Diphosphate in the cytosol. Acyl-[acyl-carrier-protein] synthetase  (n-C18:1), encoded by WP_037577259.1 or WP_084704515.1.
- Acyl carrier protein + ATP + Octadecanoate (n-C18:0) => AMP + Octadecanoyl-ACP (n-C18:0ACP) + Diphosphate in the cytosol. Acyl-[acyl-carrier-protein] synthetase  (n-C18:0) (EC 6.2.1.20), encoded by WP_037577259.1 or WP_084704515.1.
- Acyl carrier protein + ATP + Dodecanoate (n-C12:0) => AMP + Dodecanoyl-ACP (n-C12:0ACP) + Diphosphate in the cytosol. Acyl-[acyl-carrier-protein] synthetase  (n-C12:0) (EC 6.2.1.), encoded by WP_037577259.1 or WP_084704515.1.
- Acyl carrier protein + ATP + Decanoate (n-C10:0) => AMP + Decanoyl-ACP (n-C10:0ACP) + Diphosphate in the cytosol. Acyl-[acyl-carrier-protein] synthetase  (n-C10:0) (EC 6.2.1.20), encoded by WP_037577259.1 or WP_084704515.1.
- Acyl carrier protein + ATP + Octanoate (n-C8:0) => AMP + Octanoyl-ACP (n-C8:0ACP) + Diphosphate in the cytosol. Acyl-[acyl-carrier-protein] synthetase  (n-C8:0) (EC 6.2.1.), encoded by WP_037577259.1 or WP_084704515.1.
- Trans-Dec-2-enoyl-[acyl-carrier protein] <=> Cis-dec-3-enoyl-[acyl-carrier protein] (n-C10:1) in the cytosol. Trans-2-decenoyl-ACP isomerase, no gene assigned.
- Cis-dec-3-enoyl-[acyl-carrier protein] (n-C10:1) + H+ + Malonyl-[acyl-carrier protein] => 3-oxo-cis-dodec-5-enoyl-[acyl-carrier protein] + Acyl carrier protein + CO2 in the cytosol. 3-oxoacyl-[acyl-carrier-protein] synthase (n-C12:1) (EC 2.3.1.41), encoded by WP_037582465.1.
- 3-oxo-cis-dodec-5-enoyl-[acyl-carrier protein] + H+ + NADPH => (R)-3-hydroxy-cis-dodec-5-enoyl-[acyl-carrier protein] + NADP+ in the cytosol. 3-oxoacyl-[acyl-carrier-protein] reductase (n-C12:1) (EC 1.1.1.100), encoded by WP_037568448.1 or WP_037569935.1 or WP_037570122.1 or WP_037570621.1 or WP_037571173.1 or WP_037577710.1.
- (R)-3-hydroxy-cis-dodec-5-enoyl-[acyl-carrier protein] => H2O + Trans-3-cis-5-dodecenoyl-[acyl-carrier protein] in the cytosol. 3-hydroxyacyl-[acyl-carrier-protein] dehydratase (n-C12:1) (EC 4.2.1.61), no gene assigned.
- H+ + NADH + Trans-3-cis-5-dodecenoyl-[acyl-carrier protein] => Cis-dodec-5-enoyl-[acyl-carrier protein] (n-C12:1) + NAD+ in the cytosol. Enoyl-[acyl-carrier-protein] reductase (NADH) (n-C12:1) (EC 1.3.1.9), encoded by WP_037571313.1.
- Cis-dodec-5-enoyl-[acyl-carrier protein] (n-C12:1) + H+ + Malonyl-[acyl-carrier protein] => 3-oxo-cis-myristol-7-eoyl-[acyl-carrier protein] + Acyl carrier protein + CO2 in the cytosol. 3-oxoacyl-[acyl-carrier-protein] synthase (n-C14:1) (EC 2.3.1.41), encoded by WP_037582465.1.
- 3-oxo-cis-myristol-7-eoyl-[acyl-carrier protein] + H+ + NADPH => (R)-3-hydroxy-cis-myristol-7-eoyl-[acyl-carrier protein] + NADP+ in the cytosol. 3-oxoacyl-[acyl-carrier-protein] reductase (n-C14:1) (EC 1.1.1.100), encoded by WP_037568448.1 or WP_037569935.1 or WP_037570122.1 or WP_037570621.1 or WP_037571173.1 or WP_037577710.1.
- (R)-3-hydroxy-cis-myristol-7-eoyl-[acyl-carrier protein] => H2O + Trans-3-cis-7-myristoleoyl-[acyl-carrier protein] in the cytosol. 3-hydroxyacyl-[acyl-carrier-protein] dehydratase (n-C14:1) (EC 4.2.1.61), no gene assigned.
- H+ + NADH + Trans-3-cis-7-myristoleoyl-[acyl-carrier protein] => NAD+ + Cis-tetradec-7-enoyl-[acyl-carrier protein] (n-C14:1) in the cytosol. Enoyl-[acyl-carrier-protein] reductase (NADH) (n-C14:1) (EC 1.3.1.9), encoded by WP_037571313.1.
- 2 D-Alanine + ATP <=> ADP + D-Alanyl-D-alanine + H+ + Phosphate in the cytosol. D-alanine-D-alanine ligase (reversible) (EC 6.3.2.4), encoded by WP_084704063.1.
- D-Alanyl-D-alanine + ATP + UDP-N-acetylmuramoyl-L-alanyl-D-gamma-glutamyl-meso-2,6-diaminopimelate => ADP + H+ + Phosphate + UDP-N-acetylmuramoyl-L-alanyl-D-glutamyl-meso-2,6-diaminopimeloyl-D-alanyl-D-alanine in the cytosol. UDP-N-acetylmuramoyl-L-alanyl-D-glutamyl-meso-2,6-diaminopimeloyl-D-alanyl-D-alanine synthetase (EC 6.3.2.10), encoded by WP_037577319.1.
- Undecaprenyl phosphate + UDP-N-acetylmuramoyl-L-alanyl-D-glutamyl-meso-2,6-diaminopimeloyl-D-alanyl-D-alanine => Undecaprenyl-diphospho-N-acetylmuramoyl-L-alanyl-D-glutamyl-meso-2,6-diaminopimeloyl-D-alanyl-D-alanine + UMP in the cytosol. Phospho-N-acetylmuramoyl-pentapeptide-transferase (meso-2,6-diaminopimelate) (EC 2.7.8.13), encoded by WP_037577321.1.
- UDP-N-acetyl-D-glucosamine + Undecaprenyl-diphospho-N-acetylmuramoyl-L-alanyl-D-glutamyl-meso-2,6-diaminopimeloyl-D-alanyl-D-alanine => H+ + Undecaprenyl-diphospho-N-acetylmuramoyl-(N-acetylglucosamine)-L-ala-D-glu-meso-2,6-diaminopimeloyl-D-ala-D-ala + UDP in the cytosol. UDP-N-acetylglucosamine-N-acetylmuramyl-(pentapeptide)pyrophosphoryl-undecaprenol N-acetylglucosamine transferase (EC 2.4.1.227), encoded by WP_037577327.1 or WP_084704459.1.
- Ethanolamine => Acetaldehyde + Ammonium in the cytosol. Ethanolamine ammonia-lyase (EC 4.3.1.7), no gene assigned.
- ATP [cytosol] + CoA [cytosol] + Decanoate (n-C10:0) [periplasm] + H+ [periplasm] => AMP [cytosol] + Decanoyl-CoA (n-C10:0CoA) [cytosol] + H+ [cytosol] + Diphosphate [cytosol]. Fatty-acid-CoA ligase (decanoate transport via vectoral Co-A coupling), encoded by WP_037568806.1 or WP_037570483.1 or WP_037571126.1 or WP_037573778.1 or WP_037575073.1 or WP_037578171.1 or WP_037579130.1 or WP_051941181.1 or WP_084703849.1.
- Decanoyl-CoA (n-C10:0CoA) + H2O => CoA + Decanoate (n-C10:0) + H+ in the cytosol. Fatty-acid-CoA thioesterase (decanoate) (EC 3.1.2.2), encoded by WP_037579152.1.
- ATP [cytosol] + CoA [cytosol] + Dodecanoate (n-C12:0) [periplasm] + H+ [periplasm] => AMP [cytosol] + Dodecanoyl-CoA (n-C12:0CoA) [cytosol] + H+ [cytosol] + Diphosphate [cytosol]. Fatty-acid-CoA ligase (dodecanoate transport via vectoral Co-A coupling), encoded by WP_037568806.1 or WP_037570483.1 or WP_037571126.1 or WP_037573778.1 or WP_037575073.1 or WP_037578171.1 or WP_037579130.1 or WP_051941181.1 or WP_084703849.1.
- Dodecanoyl-CoA (n-C12:0CoA) + H2O => CoA + Dodecanoate (n-C12:0) + H+ in the cytosol. Fatty-acid-CoA thioesterase (dodecanoate) (EC 3.1.2.2), encoded by WP_037579152.1.
- ATP [cytosol] + CoA [cytosol] + H+ [periplasm] + Tetradecanoate (n-C14:0) [periplasm] => AMP [cytosol] + H+ [cytosol] + Diphosphate [cytosol] + Tetradecanoyl-CoA (n-C14:0CoA) [cytosol]. Fatty-acid-CoA ligase (tetradecanoate transport via vectoral Co-A coupling), encoded by WP_037568806.1 or WP_037570483.1 or WP_037571126.1 or WP_037573778.1 or WP_037575073.1 or WP_037578171.1 or WP_037579130.1 or WP_051941181.1 or WP_084703849.1.
- H2O + Tetradecanoyl-CoA (n-C14:0CoA) => CoA + H+ + Tetradecanoate (n-C14:0) in the cytosol. Fatty-acid-CoA thioesterase (tetradecanoate) (EC 3.1.2.2), encoded by WP_037579152.1.
- ATP [cytosol] + CoA [cytosol] + H+ [periplasm] + Tetradecenoate (n-C14:1) [periplasm] => AMP [cytosol] + H+ [cytosol] + Diphosphate [cytosol] + Tetradecenoyl-CoA (n-C14:1CoA) [cytosol]. Fatty-acid-CoA ligase (tetradecenoate transport via vectoral Co-A coupling), encoded by WP_037568806.1 or WP_037570483.1 or WP_037571126.1 or WP_037573778.1 or WP_037575073.1 or WP_037578171.1 or WP_037579130.1 or WP_084703849.1.
- H2O + Tetradecenoyl-CoA (n-C14:1CoA) => CoA + H+ + Tetradecenoate (n-C14:1) in the cytosol. Fatty-acid-CoA thioesterase (tetradecenoate), encoded by WP_037579152.1.
- ATP [cytosol] + CoA [cytosol] + H+ [periplasm] + Hexadecanoate (n-C16:0) [periplasm] => AMP [cytosol] + H+ [cytosol] + Palmitoyl-CoA (n-C16:0CoA) [cytosol] + Diphosphate [cytosol]. Fatty-acid-CoA ligase (hexadecanoate transport via vectoral Co-A coupling), encoded by WP_037568806.1 or WP_037570483.1 or WP_037571126.1 or WP_037573778.1 or WP_037575073.1 or WP_037578171.1 or WP_037579130.1 or WP_051941181.1 or WP_084703849.1.
- H2O + Palmitoyl-CoA (n-C16:0CoA) => CoA + H+ + Hexadecanoate (n-C16:0) in the cytosol. Fatty-acid-CoA thioesterase (hexadecanoate) (EC 3.1.2.22), encoded by WP_037579152.1.
- ATP [cytosol] + CoA [cytosol] + H+ [periplasm] + Hexadecenoate (n-C16:1) [periplasm] => AMP [cytosol] + H+ [cytosol] + Hexadecenoyl-CoA (n-C16:1CoA) [cytosol] + Diphosphate [cytosol]. Fatty-acid-CoA ligase (hexadecenoate transport via vectoral Co-A coupling), encoded by WP_037568806.1 or WP_037570483.1 or WP_037571126.1 or WP_037573778.1 or WP_037575073.1 or WP_037578171.1 or WP_037579130.1 or WP_084703849.1.
- H2O + Hexadecenoyl-CoA (n-C16:1CoA) => CoA + H+ + Hexadecenoate (n-C16:1) in the cytosol. Fatty-acid-CoA thioesterase (hexadecenoate), encoded by WP_037579152.1.
- ATP [cytosol] + CoA [cytosol] + H+ [periplasm] + Octadecanoate (n-C18:0) [periplasm] => AMP [cytosol] + H+ [cytosol] + Diphosphate [cytosol] + Stearoyl-CoA (n-C18:0CoA) [cytosol]. Fatty-acid-CoA ligase (octadecanoate transport via vectoral Co-A coupling), encoded by WP_037568806.1 or WP_037570483.1 or WP_037571126.1 or WP_037573778.1 or WP_037575073.1 or WP_037578171.1 or WP_037579130.1 or WP_084703849.1.
- H2O + Stearoyl-CoA (n-C18:0CoA) => CoA + H+ + Octadecanoate (n-C18:0) in the cytosol. Fatty-acid-CoA thioesterase (octadecanoate) (EC 3.1.2.2), encoded by WP_037579152.1.
- ATP [cytosol] + CoA [cytosol] + H+ [periplasm] + Octadecenoate (n-C18:1) [periplasm] => AMP [cytosol] + H+ [cytosol] + Octadecenoyl-CoA (n-C18:1CoA) [cytosol] + Diphosphate [cytosol]. Fatty-acid-CoA ligase (octadecenoate transport via vectoral Co-A coupling), encoded by WP_037568806.1 or WP_037570483.1 or WP_037571126.1 or WP_037573778.1 or WP_037575073.1 or WP_037578171.1 or WP_037579130.1 or WP_084703849.1.
- H2O + Octadecenoyl-CoA (n-C18:1CoA) => CoA + H+ + Octadecenoate (n-C18:1) in the cytosol. Fatty-acid-CoA thioesterase (octadecenoate), encoded by WP_037579152.1.
- ATP [cytosol] + CoA [cytosol] + H+ [periplasm] + Hexanoate (n-C6:0) [periplasm] => AMP [cytosol] + H+ [cytosol] + Hexanoyl-CoA (n-C6:0CoA) [cytosol] + Diphosphate [cytosol]. Fatty-acid-CoA ligase (hexanoate transport via vectoral Co-A coupling), encoded by WP_037568806.1 or WP_037570483.1 or WP_037571126.1 or WP_037573778.1 or WP_037575073.1 or WP_037578171.1 or WP_037579130.1 or WP_051941181.1 or WP_084703849.1.
- H2O + Hexanoyl-CoA (n-C6:0CoA) => CoA + H+ + Hexanoate (n-C6:0) in the cytosol. Fatty-acid-CoA thioesterase (hexanoate), encoded by WP_037579152.1.
- ATP [cytosol] + CoA [cytosol] + H+ [periplasm] + Octanoate (n-C8:0) [periplasm] => AMP [cytosol] + H+ [cytosol] + Octanoyl-CoA (n-C8:0CoA) [cytosol] + Diphosphate [cytosol]. Fatty-acid-CoA ligase (octanoate transport via vectoral Co-A coupling), encoded by WP_037568806.1 or WP_037570483.1 or WP_037571126.1 or WP_037573778.1 or WP_037575073.1 or WP_037578171.1 or WP_037579130.1 or WP_051941181.1 or WP_084703849.1.
- H2O + Octanoyl-CoA (n-C8:0CoA) => CoA + H+ + Octanoate (n-C8:0) in the cytosol. Fatty-acid-CoA thioesterase (octanoate), encoded by WP_037579152.1.
- Acetyl-CoA + D-Glucosamine 1-phosphate => N-Acetyl-D-glucosamine 1-phosphate + CoA + H+ in the cytosol. Glucosamine-1-phosphate N-acetyltransferase (EC 2.3.1.157), encoded by WP_037573471.1.
- N-Acetyl-D-glucosamine 1-phosphate + H+ + UTP => Diphosphate + UDP-N-acetyl-D-glucosamine in the cytosol. UDP-N-acetylglucosamine diphosphorylase (EC 2.7.7.23), encoded by WP_037573471.1.
- Phosphoenolpyruvate + UDP-N-acetyl-D-glucosamine => Phosphate + UDP-N-acetyl-3-O-(1-carboxyvinyl)-D-glucosamine in the cytosol. UDP-N-acetylglucosamine 1-carboxyvinyltransferase (EC 2.5.1.7), encoded by WP_037575921.1.
- H+ + NADPH + UDP-N-acetyl-3-O-(1-carboxyvinyl)-D-glucosamine => NADP+ + UDP-N-acetylmuramate in the cytosol. UDP-N-acetylenolpyruvoylglucosamine reductase (EC 1.3.1.98), encoded by WP_037575238.1.
- L-Alanine + ATP + UDP-N-acetylmuramate => ADP + H+ + Phosphate + UDP-N-acetylmuramoyl-L-alanine in the cytosol. UDP-N-acetylmuramoyl-L-alanine synthetase (EC 6.3.2.8), encoded by WP_051941402.1.
- ATP + D-Glutamate + UDP-N-acetylmuramoyl-L-alanine => ADP + H+ + Phosphate + UDP-N-acetylmuramoyl-L-alanyl-D-glutamate in the cytosol. UDP-N-acetylmuramoyl-L-alanyl-D-glutamate synthetase (EC 6.3.2.9), encoded by WP_084704422.1.
- Meso-2,6-Diaminoheptanedioate + ATP + UDP-N-acetylmuramoyl-L-alanyl-D-glutamate => ADP + H+ + Phosphate + UDP-N-acetylmuramoyl-L-alanyl-D-gamma-glutamyl-meso-2,6-diaminopimelate in the cytosol. UDP-N-acetylmuramoyl-L-alanyl-D-glutamyl-meso-2,6-diaminopimelate synthetase (EC 6.3.2.13), encoded by WP_037570019.1 or WP_084704421.1.
- CTP + D-Glucose 1-phosphate + H+ <=> Diphosphate + CDP-glucose in the cytosol. Alpha-D-glucose cytidylyltransferase (EC 2.7.7.33), no gene assigned.
- CDP-glucose => H2O + CDP-4-dehydro-6-deoxy-D-glucose in the cytosol. CDP glucose 4 6 dehydratase (EC 4.2.1.45), no gene assigned.
- H+ + NADH + CDP-4-dehydro-6-deoxy-D-glucose => H2O + NAD+ + CDP-4-dehydro-3-6-dideoxy-D-glucose in the cytosol. CDP 4 dehydro 6 deoxyglucose reductase, no gene assigned.
- H+ + NADH + CDP-4-dehydro-3-6-dideoxy-D-glucose => NAD+ + CDP-abequose in the cytosol. CDP abequose synthase, no gene assigned.
- CDP-abequose + Undecaprenyl diphosphate galactose-rhamnose-mannose => CDP + H+ + Undecaprenyl diphosphate galactose-rhamnose-mannose-abequose in the cytosol. Abequosyl transferase, no gene assigned.
- Acetyl-CoA + Undecaprenyl diphosphate galactose-rhamnose-mannose-abequose => CoA + Undecaprenyl diphosphate galactose-rhamnose-mannose-abequose-acetyl in the cytosol. O-antigen Acetyl-Transferase, no gene assigned.
- DTTP + D-Glucose 1-phosphate + H+ => DTDPglucose + Diphosphate in the cytosol. Glucose-1-phosphate thymidylyltransferase (EC 2.7.7.24), encoded by WP_037575282.1.
- DTDPglucose => DTDP-4-dehydro-6-deoxy-D-glucose + H2O in the cytosol. DTDPglucose 4,6-dehydratase (EC 4.2.1.46), encoded by WP_037575286.1.
- DTDP-4-dehydro-6-deoxy-D-glucose => DTDP-4-dehydro-6-deoxy-L-mannose in the cytosol. DTDP-4-dehydrorhamnose 3,5-epimerase (EC 5.1.3.13), encoded by WP_037575279.1.
- DTDP-4-dehydro-6-deoxy-L-mannose + H+ + NADPH => DTDP-L-rhamnose + NADP+ in the cytosol. DTDP-4-dehydrorhamnose reductase (EC 1.1.1.133), encoded by WP_037580682.1.
- DTDP-L-rhamnose + Undecaprenyl diphosphate galactose => DTDP + H+ + Undecaprenyl diphosphate galactose-rhamnose in the cytosol. Rhamnosyl transferase, no gene assigned.
- GDP-D-mannose + Undecaprenyl diphosphate galactose-rhamnose => GDP + H+ + Undecaprenyl diphosphate galactose-rhamnose-mannose in the cytosol. Mannosyl transferase, no gene assigned.
- D-Glucose 1-phosphate + H+ + UTP => Diphosphate + UDPglucose in the cytosol. UTP-glucose-1-phosphate uridylyltransferase (irreversible) (EC 2.7.7.9), encoded by WP_037573575.1.
- H2O + 2 NAD+ + UDPglucose => 3 H+ + 2 NADH + UDP-D-glucuronate in the cytosol. UDPglucose 6-dehydrogenase (EC 1.1.1.22), encoded by WP_037568480.1 or WP_037575732.1.
- D-Fructose 6-phosphate + L-Glutamine => D-Glucosamine 6-phosphate + L-Glutamate in the cytosol. Glutamine-fructose-6-phosphate transaminase (EC 2.6.1.16), encoded by WP_037570075.1 or WP_037573733.1 or WP_051941444.1 or WP_084704276.1.
- D-Glucosamine 1-phosphate <=> D-Glucosamine 6-phosphate in the cytosol. Phosphoglucosamine mutase (EC 5.4.2.10), no gene assigned.
- D-Glutamate <=> L-Glutamate in the cytosol. Glutamate racemase (EC 5.1.1.3), encoded by WP_037578100.1.
- H2O + Two linked disacharide pentapeptide and tripeptide murein units (uncrosslinked, middle of chain) => D-Alanine + Two linked disacharide tetrapeptide and tripeptide murein units (uncrosslinked, middle of chain) in the extracellular space. Murein D,D-carboxypeptidase (murein5p3p) (periplasm) (EC 3.4.16.4), encoded by WP_084704531.1.
- H2O + 1D-myo-Inositol 1-phosphate => Myo-Inositol + Phosphate in the cytosol. Myo-inositol 1-phosphatase (EC 3.1.3.25), encoded by WP_037571962.1 or WP_037573048.1.
- 2 Undecaprenyl-diphospho-N-acetylmuramoyl-(N-acetylglucosamine)-L-ala-D-glu-meso-2,6-diaminopimeloyl-D-ala-D-ala => 2 H+ + Two linked disacharide pentapeptide murein units (uncrosslinked, middle of chain) + 2 Undecaprenyl diphosphate in the extracellular space. Murein polymerizing transglycosylase, encoded by WP_051940168.1.
- Two linked disacharide pentapeptide murein units (uncrosslinked, middle of chain) => D-Alanine + Two disacharide linked murein units, pentapeptide crosslinked tetrapeptide (A2pm->D-ala) (middle of chain) in the extracellular space. Murein crosslinking transpeptidase 1A:(A2pm->D-ala) (periplasm), encoded by WP_051940168.1.
- H2O + Two disacharide linked murein units, pentapeptide crosslinked tetrapeptide (A2pm->D-ala) (middle of chain) => D-Alanine + Two disacharide linked murein units, tetrapeptide corsslinked tetrapeptide (A2pm->D-ala) (middle of chain) in the extracellular space. Murein D,D-carboxypeptidase (murein5px4p) (periplasm) (EC 3.4.16.4), encoded by WP_084704531.1.
- Two linked disacharide pentapeptide murein units (uncrosslinked, middle of chain) => D-Alanyl-D-alanine + Two disacharide linked murein units, pentapeptide corsslinked tripeptide (A2pm->A2pm) (middle of chain) in the extracellular space. Murein crosslinking transpeptidase 1B:(A2pm->A2pm) (periplasm), encoded by WP_051940168.1.
- H2O + Two linked disacharide pentapeptide murein units (uncrosslinked, middle of chain) => D-Alanine + Two linked disacharide pentapeptide and tetrapeptide murein units (uncrosslinked, middle of chain) in the extracellular space. Murein D,D-carboxypeptidase (murein5p5p) (periplasm) (EC 3.4.16.4), encoded by WP_084704531.1.
- H2O + Two linked disacharide pentapeptide and tetrapeptide murein units (uncrosslinked, middle of chain) => D-Alanine + Two linked disacharide tetrapeptide murein units (uncrosslinked, middle of chain) in the extracellular space. Murein D,D-carboxypeptidase (murein5p4p) (periplasm) (EC 3.4.16.4), encoded by WP_084704531.1.
- Two linked disacharide pentapeptide murein units (uncrosslinked, middle of chain) + Undecaprenyl-diphospho-N-acetylmuramoyl-(N-acetylglucosamine)-L-ala-D-glu-meso-2,6-diaminopimeloyl-D-ala-D-ala => H+ + Three linked disacharide pentapeptide murein units (uncrosslinked, middle of chain) + Undecaprenyl diphosphate in the extracellular space. Murein polymerizing transglycosylase 2 (three linked units), encoded by WP_051940168.1.
- Three linked disacharide pentapeptide murein units (uncrosslinked, middle of chain) => 2 D-Alanine + Three disacharide linked murein units (pentapeptide crosslinked tetrapeptide (A2pm->D-ala) tetrapeptide corsslinked tetrapeptide (A2pm->D-ala)) (middle of chain) in the extracellular space. Murein crosslinking transpeptidase 1A:(A2pm->D-ala) (periplasm), encoded by WP_051940168.1.
- H2O + Three disacharide linked murein units (pentapeptide crosslinked tetrapeptide (A2pm->D-ala) tetrapeptide corsslinked tetrapeptide (A2pm->D-ala)) (middle of chain) => D-Alanine + Three disacharide linked murein units (tetrapeptide crosslinked tetrapeptide (A2pm->D-ala) & tetrapeptide corsslinked tetrapeptide (A2pm->D-ala)) (middle of chain) in the extracellular space. Murein D,D-carboxypeptidase (murein5px4px4p) (periplasm) (EC 3.4.16.4), encoded by WP_084704531.1.
- H2O + Undecaprenyl diphosphate => H+ + Phosphate + Undecaprenyl phosphate in the extracellular space. Undecaprenyl-diphosphatase (periplasm), encoded by WP_037571406.1.
- H2O + Undecaprenyl diphosphate => H+ + Phosphate + Undecaprenyl phosphate in the cytosol. Undecaprenyl-diphosphatase, encoded by WP_037571406.1 or WP_051940458.1.
- 2 H+ + Undecaprenyl phosphate + UDPgalactose => UMP + Undecaprenyl diphosphate galactose in the cytosol. Undecaprenol-phosphate galactosephosphotransferase, no gene assigned.
- GDP-D-mannose + H2O => GMP + 2 H+ + D-Mannose 1-phosphate in the cytosol. GDP-mannose phyrophosphatase (EC 3.6.1.21), no gene assigned.
- GDP + H+ + D-Mannose 1-phosphate => GDP-D-mannose + Phosphate in the cytosol. Mannose-1-phosphate guanylyltransferase (GDP) (EC 2.7.7.22), encoded by WP_037573824.1.